Organism: Jeotgalicoccus halotolerans. Proteins placed by automatic annotation (unreviewed entries).

Member: tRNA (guanine(46)-N(7))-methyltransferase (EC 2.1.1.33). Genes: trmB (DFR63_0421, A0A3E0B0A5)
  guanosine(46) in tRNA + S-adenosyl-L-methionine = N(7)-methylguanosine(46) in tRNA + S-adenosyl-L-homocysteine [RHEA:42708]

Pathway: N(7)-methylguanine-tRNA biosynthesis (trna modification) in Jeotgalicoccus halotolerans.
